Fatty acid degradation - Balaenoptera acutorostrata scammoni (minke whale)
KEGG pathway bacu00071
Organism: Balaenoptera acutorostrata scammoni (minke whale) (Eukaryotes > Animals > Mammals > Artiodactyla)
Derived from the reference map by orthology, which does not show that the pathway is active here.
Class: Metabolism > Lipid metabolism

[beta-Oxidation (module M00087, complete in this genome)]
1) Palmitoyl-CoA => trans-Hexadec-2-enoyl-CoA. Palmitoyl-CoA + FAD <=> trans-Hexadec-2-enoyl-CoA + FADH2 (R01279, EC 1.3.3.6, 1.3.8.7, 1.3.8.8, 1.3.8.9). Catalysed by acyl-CoA oxidase: ACOX1 (102998639), ACOX3 (103015927); acyl-CoA dehydrogenase: ACADM (103019579); long-chain-acyl-CoA dehydrogenase: ACADL (103002780); very long chain acyl-CoA dehydrogenase: ACADVL (103000307).
2) trans-Hexadec-2-enoyl-CoA <=> (S)-3-Hydroxyhexadecanoyl-CoA. (S)-3-Hydroxyhexadecanoyl-CoA <=> trans-Hexadec-2-enoyl-CoA + H2O (R04738, EC 4.2.1.17). Catalysed by enoyl-CoA hydratase: ECHS1 (103020372); enoyl-CoA hydratase / 3-hydroxyacyl-CoA dehydrogenase / 3,2-trans-enoyl-CoA isomerase: EHHADH (102997304); enoyl-CoA hydratase / long-chain 3-hydroxyacyl-CoA dehydrogenase: HADHA (103001885).
3) (S)-3-Hydroxyhexadecanoyl-CoA <=> 3-Oxopalmitoyl-CoA. (S)-3-Hydroxyhexadecanoyl-CoA + NAD+ <=> 3-Oxopalmitoyl-CoA + NADH + H+ (R04737, EC 1.1.1.211, 1.1.1.35). Catalysed by 3-hydroxyacyl-CoA dehydrogenase: HADH (103020566); enoyl-CoA hydratase / 3-hydroxyacyl-CoA dehydrogenase / 3,2-trans-enoyl-CoA isomerase: EHHADH; enoyl-CoA hydratase / long-chain 3-hydroxyacyl-CoA dehydrogenase: HADHA.
4) 3-Oxopalmitoyl-CoA <=> Tetradecanoyl-CoA + Acetyl-CoA. Tetradecanoyl-CoA + Acetyl-CoA <=> CoA + 3-Oxopalmitoyl-CoA (R03991, EC 2.3.1.16). Catalysed by acetyl-CoA acyltransferase 2: ACAA2 (103010085); acetyl-CoA acyltransferase: HADHB (103002167); acetyl-CoA acyltransferase 1: ACAA1 (103013122).
5) Tetradecanoyl-CoA => trans-Tetradec-2-enoyl-CoA. Tetradecanoyl-CoA + FAD <=> trans-Tetradec-2-enoyl-CoA + FADH2 (R03990, EC 1.3.3.6, 1.3.8.7, 1.3.8.8, 1.3.8.9). Catalysed by acyl-CoA oxidase: ACOX1, ACOX3; acyl-CoA dehydrogenase: ACADM; long-chain-acyl-CoA dehydrogenase: ACADL; very long chain acyl-CoA dehydrogenase: ACADVL.
6) trans-Tetradec-2-enoyl-CoA <=> (S)-3-Hydroxytetradecanoyl-CoA. (S)-3-Hydroxytetradecanoyl-CoA <=> trans-Tetradec-2-enoyl-CoA + H2O (R04740, EC 4.2.1.17). Catalysed by enoyl-CoA hydratase: ECHS1; enoyl-CoA hydratase / 3-hydroxyacyl-CoA dehydrogenase / 3,2-trans-enoyl-CoA isomerase: EHHADH; enoyl-CoA hydratase / long-chain 3-hydroxyacyl-CoA dehydrogenase: HADHA.
7) (S)-3-Hydroxytetradecanoyl-CoA <=> 3-Oxotetradecanoyl-CoA. (S)-3-Hydroxytetradecanoyl-CoA + NAD+ <=> 3-Oxotetradecanoyl-CoA + NADH (R04739, EC 1.1.1.211, 1.1.1.35). Catalysed by 3-hydroxyacyl-CoA dehydrogenase: HADH; enoyl-CoA hydratase / 3-hydroxyacyl-CoA dehydrogenase / 3,2-trans-enoyl-CoA isomerase: EHHADH; enoyl-CoA hydratase / long-chain 3-hydroxyacyl-CoA dehydrogenase: HADHA.
8) 3-Oxotetradecanoyl-CoA <=> Lauroyl-CoA + Acetyl-CoA. Lauroyl-CoA + Acetyl-CoA <=> CoA + 3-Oxotetradecanoyl-CoA (R03858, EC 2.3.1.16). Catalysed by acetyl-CoA acyltransferase 2: ACAA2; acetyl-CoA acyltransferase: HADHB; acetyl-CoA acyltransferase 1: ACAA1.
9) Lauroyl-CoA => 2-trans-Dodecenoyl-CoA. Lauroyl-CoA + FAD <=> 2-trans-Dodecenoyl-CoA + FADH2 (R03857, EC 1.3.3.6, 1.3.8.7, 1.3.8.8). Catalysed by acyl-CoA oxidase: ACOX1, ACOX3; acyl-CoA dehydrogenase: ACADM; long-chain-acyl-CoA dehydrogenase: ACADL.
10) 2-trans-Dodecenoyl-CoA <=> (S)-3-Hydroxydodecanoyl-CoA. (S)-3-Hydroxydodecanoyl-CoA <=> 2-trans-Dodecenoyl-CoA + H2O (R04170, EC 4.2.1.17). Catalysed by enoyl-CoA hydratase: ECHS1; enoyl-CoA hydratase / 3-hydroxyacyl-CoA dehydrogenase / 3,2-trans-enoyl-CoA isomerase: EHHADH; enoyl-CoA hydratase / long-chain 3-hydroxyacyl-CoA dehydrogenase: HADHA.
11) (S)-3-Hydroxydodecanoyl-CoA <=> 3-Oxododecanoyl-CoA. (S)-3-Hydroxydodecanoyl-CoA + NAD+ <=> 3-Oxododecanoyl-CoA + NADH + H+ (R04741, EC 1.1.1.211, 1.1.1.35). Catalysed by 3-hydroxyacyl-CoA dehydrogenase: HADH; enoyl-CoA hydratase / 3-hydroxyacyl-CoA dehydrogenase / 3,2-trans-enoyl-CoA isomerase: EHHADH; enoyl-CoA hydratase / long-chain 3-hydroxyacyl-CoA dehydrogenase: HADHA.
12) 3-Oxododecanoyl-CoA <=> Decanoyl-CoA + Acetyl-CoA. Decanoyl-CoA + Acetyl-CoA <=> CoA + 3-Oxododecanoyl-CoA (R04742, EC 2.3.1.16). Catalysed by acetyl-CoA acyltransferase 2: ACAA2; acetyl-CoA acyltransferase: HADHB; acetyl-CoA acyltransferase 1: ACAA1.
13) Decanoyl-CoA => trans-Dec-2-enoyl-CoA. Decanoyl-CoA + FAD <=> trans-Dec-2-enoyl-CoA + FADH2 (R04754, EC 1.3.3.6, 1.3.8.7, 1.3.8.8). Catalysed by acyl-CoA oxidase: ACOX1, ACOX3; acyl-CoA dehydrogenase: ACADM; long-chain-acyl-CoA dehydrogenase: ACADL.
14) trans-Dec-2-enoyl-CoA <=> (S)-Hydroxydecanoyl-CoA. (S)-Hydroxydecanoyl-CoA <=> trans-Dec-2-enoyl-CoA + H2O (R04744, EC 4.2.1.17). Catalysed by enoyl-CoA hydratase: ECHS1; enoyl-CoA hydratase / 3-hydroxyacyl-CoA dehydrogenase / 3,2-trans-enoyl-CoA isomerase: EHHADH; enoyl-CoA hydratase / long-chain 3-hydroxyacyl-CoA dehydrogenase: HADHA.
15) (S)-Hydroxydecanoyl-CoA <=> 3-Oxodecanoyl-CoA. (S)-Hydroxydecanoyl-CoA + NAD+ <=> 3-Oxodecanoyl-CoA + NADH + H+ (R04743, EC 1.1.1.211, 1.1.1.35). Catalysed by 3-hydroxyacyl-CoA dehydrogenase: HADH; enoyl-CoA hydratase / 3-hydroxyacyl-CoA dehydrogenase / 3,2-trans-enoyl-CoA isomerase: EHHADH; enoyl-CoA hydratase / long-chain 3-hydroxyacyl-CoA dehydrogenase: HADHA.
16) 3-Oxodecanoyl-CoA <=> Octanoyl-CoA + Acetyl-CoA. Octanoyl-CoA + Acetyl-CoA <=> CoA + 3-Oxodecanoyl-CoA (R03778, EC 2.3.1.16). Catalysed by acetyl-CoA acyltransferase 2: ACAA2; acetyl-CoA acyltransferase: HADHB; acetyl-CoA acyltransferase 1: ACAA1.
17) Octanoyl-CoA => trans-Oct-2-enoyl-CoA. Octanoyl-CoA + FAD <=> trans-Oct-2-enoyl-CoA + FADH2 (R03777, EC 1.3.3.6, 1.3.8.7, 1.3.8.8). Catalysed by acyl-CoA oxidase: ACOX1, ACOX3; acyl-CoA dehydrogenase: ACADM; long-chain-acyl-CoA dehydrogenase: ACADL.
18) trans-Oct-2-enoyl-CoA <=> (S)-3-Hydroxyoctanoyl-CoA. (S)-3-Hydroxyoctanoyl-CoA <=> trans-Oct-2-enoyl-CoA + H2O (R04746, EC 4.2.1.17). Catalysed by enoyl-CoA hydratase: ECHS1; enoyl-CoA hydratase / 3-hydroxyacyl-CoA dehydrogenase / 3,2-trans-enoyl-CoA isomerase: EHHADH; enoyl-CoA hydratase / long-chain 3-hydroxyacyl-CoA dehydrogenase: HADHA.
19) (S)-3-Hydroxyoctanoyl-CoA <=> 3-Oxooctanoyl-CoA. (S)-3-Hydroxyoctanoyl-CoA + NAD+ <=> 3-Oxooctanoyl-CoA + NADH + H+ (R04745, EC 1.1.1.211, 1.1.1.35). Catalysed by 3-hydroxyacyl-CoA dehydrogenase: HADH; enoyl-CoA hydratase / 3-hydroxyacyl-CoA dehydrogenase / 3,2-trans-enoyl-CoA isomerase: EHHADH; enoyl-CoA hydratase / long-chain 3-hydroxyacyl-CoA dehydrogenase: HADHA.
20) 3-Oxooctanoyl-CoA <=> Hexanoyl-CoA + Acetyl-CoA. Hexanoyl-CoA + Acetyl-CoA <=> CoA + 3-Oxooctanoyl-CoA (R04747, EC 2.3.1.16). Catalysed by acetyl-CoA acyltransferase 2: ACAA2; acetyl-CoA acyltransferase: HADHB; acetyl-CoA acyltransferase 1: ACAA1.
21) Hexanoyl-CoA => trans-Hex-2-enoyl-CoA. Hexanoyl-CoA + FAD <=> trans-Hex-2-enoyl-CoA + FADH2 (R04751, EC 1.3.3.6, 1.3.8.1, 1.3.8.5, 1.3.8.7, 1.3.8.8). Catalysed by acyl-CoA oxidase: ACOX1, ACOX3; butyryl-CoA dehydrogenase: ACADS (103010876); acyl-CoA dehydrogenase: ACADM; long-chain-acyl-CoA dehydrogenase: ACADL; short-chain 2-methylacyl-CoA dehydrogenase: ACADSB (102999342).
22) trans-Hex-2-enoyl-CoA <=> (S)-Hydroxyhexanoyl-CoA. (S)-Hydroxyhexanoyl-CoA <=> trans-Hex-2-enoyl-CoA + H2O (R04749, EC 4.2.1.17). Catalysed by enoyl-CoA hydratase: ECHS1; enoyl-CoA hydratase / 3-hydroxyacyl-CoA dehydrogenase / 3,2-trans-enoyl-CoA isomerase: EHHADH; enoyl-CoA hydratase / long-chain 3-hydroxyacyl-CoA dehydrogenase: HADHA.
23) (S)-Hydroxyhexanoyl-CoA <=> 3-Oxohexanoyl-CoA. (S)-Hydroxyhexanoyl-CoA + NAD+ <=> 3-Oxohexanoyl-CoA + NADH + H+ (R04748, EC 1.1.1.211, 1.1.1.35). Catalysed by 3-hydroxyacyl-CoA dehydrogenase: HADH; enoyl-CoA hydratase / 3-hydroxyacyl-CoA dehydrogenase / 3,2-trans-enoyl-CoA isomerase: EHHADH; enoyl-CoA hydratase / long-chain 3-hydroxyacyl-CoA dehydrogenase: HADHA.
24) 3-Oxohexanoyl-CoA <=> Butanoyl-CoA + Acetyl-CoA. Acetyl-CoA + Butanoyl-CoA <=> CoA + 3-Oxohexanoyl-CoA (R01177, EC 2.3.1.16, 2.3.1.9). Catalysed by acetyl-CoA C-acetyltransferase: ACAT1 (103001263), ACAT2 (103009818); acetyl-CoA acyltransferase 2: ACAA2; acetyl-CoA acyltransferase: HADHB; acetyl-CoA acyltransferase 1: ACAA1.
25) Butanoyl-CoA => Crotonoyl-CoA. Butanoyl-CoA + FAD <=> FADH2 + Crotonoyl-CoA (R01175, EC 1.3.3.6, 1.3.8.1, 1.3.8.7). Catalysed by acyl-CoA oxidase: ACOX1, ACOX3; butyryl-CoA dehydrogenase: ACADS; acyl-CoA dehydrogenase: ACADM; short-chain 2-methylacyl-CoA dehydrogenase: ACADSB.
26) Crotonoyl-CoA <=> (S)-3-Hydroxybutanoyl-CoA. (S)-3-Hydroxybutanoyl-CoA <=> Crotonoyl-CoA + H2O (R03026, EC 4.2.1.17). Catalysed by enoyl-CoA hydratase: ECHS1; enoyl-CoA hydratase / 3-hydroxyacyl-CoA dehydrogenase / 3,2-trans-enoyl-CoA isomerase: EHHADH; enoyl-CoA hydratase / long-chain 3-hydroxyacyl-CoA dehydrogenase: HADHA.
27) (S)-3-Hydroxybutanoyl-CoA <=> Acetoacetyl-CoA. (S)-3-Hydroxybutanoyl-CoA + NAD+ <=> Acetoacetyl-CoA + NADH + H+ (R01975, EC 1.1.1.35). Catalysed by 3-hydroxyacyl-CoA dehydrogenase: HADH; enoyl-CoA hydratase / 3-hydroxyacyl-CoA dehydrogenase / 3,2-trans-enoyl-CoA isomerase: EHHADH.
28) Acetoacetyl-CoA <=> Acetyl-CoA. 2 Acetyl-CoA <=> CoA + Acetoacetyl-CoA (R00238, EC 2.3.1.16, 2.3.1.9). Catalysed by acetyl-CoA C-acetyltransferase: ACAT1, ACAT2; acetyl-CoA acyltransferase 2: ACAA2; acetyl-CoA acyltransferase: HADHB; acetyl-CoA acyltransferase 1: ACAA1.

[Further reactions]
  Hexadecanoic acid <=> Palmitoyl-CoA. ATP + Hexadecanoic acid + CoA <=> AMP + Palmitoyl-CoA + Diphosphate (R01280, EC 6.2.1.3). Catalysed by long-chain-fatty-acid---CoA ligase: ACSL1 (102998238), ACSL6 (103004073), ACSL5 (103008321), ACSL4 (103011356), ACSL3 (103015610); long-chain-fatty-acid---CoA ligase: ACSBG2 (103001051), ACSBG1 (103017901).
  L-Palmitoylcarnitine => Palmitoyl-CoA. Palmitoyl-CoA + L-Carnitine <=> CoA + L-Palmitoylcarnitine (R01923, EC 2.3.1.21). Catalysed by carnitine O-palmitoyltransferase 1, liver isoform: CPT1A (103011201); carnitine O-palmitoyltransferase 2: CPT2 (103007290); carnitine O-palmitoyltransferase 1, muscle isoform: CPT1B (103015428); carnitine O-palmitoyltransferase 1, brain isoform: CPT1C (103003703).
  Glutaryl-CoA => Crotonoyl-CoA. Glutaryl-CoA + FAD <=> FADH2 + Crotonoyl-CoA + CO2 (R02487, EC 1.3.8.6). Catalysed by glutaryl-CoA dehydrogenase: GCDH (103005690).
  cis,cis-3,6-Dodecadienoyl-CoA <=> trans,cis-Lauro-2,6-dienoyl-CoA (R04756, EC 5.3.3.8). Catalysed by enoyl-CoA hydratase / 3-hydroxyacyl-CoA dehydrogenase / 3,2-trans-enoyl-CoA isomerase: EHHADH; Delta3-Delta2-enoyl-CoA isomerase: ECI1 (103017739); Delta3-Delta2-enoyl-CoA isomerase: ECI2 (103001636).
  Primary alcohol <=> Aldehyde. Primary alcohol + NAD+ <=> Aldehyde + NADH + H+ (R00623, EC 1.1.1.1). Catalysed by S-(hydroxymethyl)glutathione dehydrogenase / alcohol dehydrogenase: ADH5 (102999923); alcohol dehydrogenase 1/7: 103012330.
  Aldehyde <=> Fatty acid. Aldehyde + NAD+ + H2O <=> Fatty acid + NADH + H+ (R00631, EC 1.2.1.3). Catalysed by aldehyde dehydrogenase (NAD+): ALDH3A2 (103001637), ALDH2 (103009571), ALDH16A1 (103009942), ALDH1B1 (103016136); aldehyde dehydrogenase family 9 member A1: ALDH9A1 (103018805); aldehyde dehydrogenase family 7 member A1: 103018812, ALDH7A1 (103019170).
  Fatty acid => omega-Hydroxy fatty acid. Fatty acid + Oxygen + [Reduced NADPH---hemoprotein reductase] <=> omega-Hydroxy fatty acid + [Oxidized NADPH---hemoprotein reductase] + H2O (R01348, EC 1.14.14.80). Catalysed by long-chain fatty acid omega-monooxygenase: LOC103020180 (103020180); long-chain fatty acid omega-monooxygenase: 103000297, 103000849.

[Modules complete in this genome]
  beta-Oxidation, acyl-CoA synthesis (M00086)
  beta-Oxidation (M00087)
